A KEGG organism pathway
Organism: Gardnerella piotii (Prokaryotes > Bacteria > Actinomycetota > Gardnerella)
Genes are placed on KEGG's reference pathway by orthology. The organism may not use every step.
Only part of this genome's gene assignments is listed here.

[Reaction sequence 1]
(1) UDP-glucose <=> UDP-alpha-D-galactose (R00291, EC 5.1.3.2). Catalysed by UDP-glucose 4-epimerase: galE (K9E43_01980).
(2) UDP-alpha-D-galactose <=> UDP-alpha-D-galactofuranose (R00505, EC 5.4.99.9). Catalysed by UDP-galactopyranose mutase: glf (K9E43_02250).

[Further reactions]
* alpha-D-Galactose 1-phosphate + UDP-glucose <=> UDP-alpha-D-galactose + D-Glucose 1-phosphate. UDP-glucose + alpha-D-Galactose 1-phosphate <=> D-Glucose 1-phosphate + UDP-alpha-D-galactose (R00955, EC 2.7.7.12). Catalysed by UDPglucose--hexose-1-phosphate uridylyltransferase: galT (K9E43_05085).
* alpha-D-Glucose <=> alpha-D-Glucose 6-phosphate. ATP + alpha-D-Glucose <=> ADP + alpha-D-Glucose 6-phosphate (R01786, EC 2.7.1.2). Catalysed by glucokinase: K9E43_03005.
* Sucrose => D-Glucose + D-Fructose. Sucrose + H2O <=> D-Fructose + D-Glucose (R00801, EC 3.2.1.10). Catalysed by oligo-1,6-glucosidase: K9E43_02885.
* D-Glucose 1-phosphate <=> alpha-D-Glucose 6-phosphate (R00959, EC 5.4.2.2). Catalysed by phosphoglucomutase: pgm (K9E43_04505).

This pathway is Galactose metabolism - Gardnerella piotii.
KEGG pathway gpt00052
Class: Metabolism > Carbohydrate metabolism

[Modules complete in this genome]
* UDP-Galf biosynthesis, UDP-Glc => UDP-Galf (M01004)
